EMBL GEMs Dolichospermum circinale AWQC310F: Nucleotide Salvage Pathway
Organism: Dolichospermum circinale AWQC310F
52 reactions and 24 genes.
The model file names no subsystems; reactions are grouped by the subsystem or pathway that their identifiers have in BiGG, VMH, KEGG or MetaCyc, so a group may be only a fragment of its pathway.

1. Adenylate kinase, EC 2.7.4.3
   AMP + ATP ⇌ 2 ADP  (cytosol)
   Genes: WP_028085242.1

2. Adenine phosphoribosyltransferase, EC 2.4.2.8
   Adenine + 5-Phospho-alpha-D-ribose 1-diphosphate → AMP + Diphosphate  (cytosol)
   Genes: WP_028085459.1

3. ATP amine hydrolysis (spontaneous), EC 3.5.4.18
   ATP + H+ + H2O → ITP + Ammonium  (cytosol)
   Genes: none (spontaneous)

4. Nucleoside-triphosphatase (ITP), EC 3.6.1.5
   H2O + ITP → H+ + IDP + Phosphate  (cytosol)
   Genes: WP_028082411.1

5. Nucleoside triphosphate pyrophosphorylase (itp), EC 3.6.1.8
   H2O + ITP → H+ + IMP + Diphosphate  (cytosol)
   Genes: WP_028083981.1

6. Cytidylate kinase (CMP), EC 2.7.4.25
   ATP + CMP ⇌ ADP + CDP  (cytosol)
   Genes: WP_028084562.1

7. Nucleoside-diphosphate kinase (ATP:CDP), EC 2.7.4.6
   ATP + CDP ⇌ ADP + CTP  (cytosol)
   Genes: WP_028082267.1

8. Nucleoside-triphosphatase (CTP), EC 3.6.1.5
   CTP + H2O → CDP + H+ + Phosphate  (cytosol)
   Genes: WP_028082411.1

9. Pyruvate kinase(4), EC 2.7.1.40
   CDP + H+ + Phosphoenolpyruvate → CTP + Pyruvate  (cytosol)
   Genes: WP_028083200.1

10. Nucleoside triphosphate pyrophosphorylase (ctp), EC 3.6.1.8
   CTP + H2O → CMP + H+ + Diphosphate  (cytosol)
   Genes: WP_028084257.1 or WP_051289724.1

11. Ribonucleoside-diphosphate reductase (CDP), EC 1.17.4.1
   CDP + Reduced thioredoxin → DCDP + H2O + Oxidized thioredoxin  (cytosol)
   Genes: WP_028083893.1

12. Cytidylate kinase (dCMP), EC 2.7.4.25
   ATP + DCMP ⇌ ADP + DCDP  (cytosol)

13. Nucleoside-diphosphate kinase (ATP:dCDP), EC 2.7.4.6
   ATP + DCDP ⇌ ADP + DCTP  (cytosol)
   Genes: WP_028082267.1

14. DCTP deaminase, EC 3.5.4.13
   DCTP + H+ + H2O → DUTP + Ammonium  (cytosol)
   Genes: WP_071604827.1

15. Nucleoside-diphosphate kinase (ATP:dUDP), EC 2.7.4.6
   ATP + DUDP ⇌ ADP + DUTP  (cytosol)
   Genes: WP_028082267.1

16. Nucleoside triphosphate pyrophosphorylase (dctp), EC 3.6.1.65
   DCTP + H2O → DCMP + H+ + Diphosphate  (cytosol)
   Genes: WP_051289724.1

17. Deoxyadenylate kinase, EC 2.7.4.3
   ATP + DAMP ⇌ ADP + DADP  (cytosol)
   Genes: WP_028083120.1 or WP_028085242.1

18. Nucleoside-diphosphate kinase (ATP:dADP), EC 2.7.4.6
   ATP + DADP ⇌ ADP + DATP  (cytosol)
   Genes: WP_028082267.1

19. Dihydrouracil dehydrogenase (NAD), EC 1.3.1.1
   5,6-dihydrouracil + NAD+ ⇌ H+ + NADH + Uracil  (cytosol)

20. Deoxyuridine phosphorylase, EC 2.4.2.4
   Deoxyuridine + Phosphate ⇌ 2-Deoxy-D-ribose 1-phosphate + Uracil  (cytosol)

21. Uracil phosphoribosyltransferase, EC 2.4.2.9
   5-Phospho-alpha-D-ribose 1-diphosphate + Uracil → Diphosphate + UMP  (cytosol)
   Genes: WP_028082061.1 or WP_028084719.1

22. 5'-nucleotidase (UMP), EC 3.1.3.5
   H2O + UMP → Phosphate + Uridine  (cytosol)
   Genes: WP_028084864.1

23. UMP kinase, EC 2.7.4.4
   ATP + UMP ⇌ ADP + UDP  (cytosol)
   Genes: WP_028084177.1 or WP_028084562.1

24. GTP amine hydrolysis (spontaneous)
   GTP + H+ + H2O → Ammonium + XTP  (cytosol)
   Genes: none (spontaneous)

25. Nucleoside triphosphate pyrophosphorylase (xtp), EC 3.6.1.66
   H2O + XTP → H+ + Diphosphate + Xanthosine 5'-phosphate  (cytosol)
   Genes: WP_028083981.1

26. Guanine phosphoribosyltransferase, EC 2.4.2.8
   Guanine + 5-Phospho-alpha-D-ribose 1-diphosphate → GMP + Diphosphate  (cytosol)
   Genes: WP_028084198.1

27. Guanylate kinase (GMP:ATP), EC 2.7.4.8
   ATP + GMP ⇌ ADP + GDP  (cytosol)
   Genes: WP_035367863.1

28. Hypoxanthine phosphoribosyltransferase (Hypoxanthine), EC 2.4.2.8
   Hypoxanthine + 5-Phospho-alpha-D-ribose 1-diphosphate → IMP + Diphosphate  (cytosol)
   Genes: WP_028084198.1

29. Nucleoside-diphosphate kinase (ATP:GDP), EC 2.7.4.6
   ATP + GDP ⇌ ADP + GTP  (cytosol)
   Genes: WP_028082267.1

30. Nucleoside-diphosphate kinase (ATP:UDP), EC 2.7.4.6
   ATP + UDP ⇌ ADP + UTP  (cytosol)
   Genes: WP_028082267.1

31. Nucleoside triphosphate pyrophosphorylase (utp), EC 3.6.1.8
   H2O + UTP → H+ + Diphosphate + UMP  (cytosol)
   Genes: WP_028084257.1

32. Nicotinate-nucleotide adenylyltransferase, EC 2.7.7.18
   ATP + H+ + Nicotinate D-ribonucleotide ⇌ Deamino-NAD+ + Diphosphate  (cytosol)
   Genes: WP_028082506.1

33. 5'-nucleotidase (dUMP), EC 3.1.3.89
   DUMP + H2O → Deoxyuridine + Phosphate  (cytosol)
   Genes: WP_028084864.1

34. 5'-nucleotidase (CMP), EC 3.1.3.91
   CMP + H2O → Cytidine + Phosphate  (cytosol)
   Genes: WP_028083289.1 or WP_028084997.1

35. 5'-nucleotidase (AMP), EC 3.1.3.5
   AMP + H2O → Adenosine + Phosphate  (cytosol)
   Genes: WP_028083289.1 or WP_028084997.1

36. Nucleoside-triphosphatase (GTP), EC 3.6.5.6
   GTP + H2O → GDP + H+ + Phosphate  (cytosol)
   Genes: WP_028082411.1

37. Nucleoside triphosphate pyrophosphorylase (gtp), EC 3.6.1.8
   GTP + H2O → GMP + H+ + Diphosphate  (cytosol)
   Genes: WP_028084257.1 or WP_028084707.1

38. Pyruvate kinase(2), EC 2.7.1.40
   H+ + Phosphoenolpyruvate + UDP → Pyruvate + UTP  (cytosol)
   Genes: WP_028083200.1

39. Pyruvate kinase(3), EC 2.7.1.40
   GDP + H+ + Phosphoenolpyruvate → GTP + Pyruvate  (cytosol)
   Genes: WP_028083200.1

40. Ribonucleoside-diphosphate reductase (ADP), EC 1.17.4.1
   ADP + Reduced thioredoxin → DADP + H2O + Oxidized thioredoxin  (cytosol)
   Genes: WP_028083893.1

41. Ribonucleoside-diphosphate reductase (GDP), EC 1.17.4.1
   GDP + Reduced thioredoxin → DGDP + H2O + Oxidized thioredoxin  (cytosol)
   Genes: WP_028083893.1

42. Deoxyguanylate kinase (dGMP:ATP), EC 2.7.4.8
   ATP + DGMP ⇌ ADP + DGDP  (cytosol)

43. Nucleoside-diphosphate kinase (ATP:dGDP), EC 2.7.4.6
   ATP + DGDP ⇌ ADP + DGTP  (cytosol)
   Genes: WP_028082267.1

44. Nucleoside triphosphate pyrophosphorylase (dgtp), EC 3.6.1.19
   DGTP + H2O → DGMP + H+ + Diphosphate  (cytosol)
   Genes: WP_028084707.1

45. Ribonucleoside-diphosphate reductase (UDP), EC 1.17.4.1
   Reduced thioredoxin + UDP → DUDP + H2O + Oxidized thioredoxin  (cytosol)
   Genes: WP_028083893.1

46. Uridylate kinase (dUMP), EC 2.7.4.9
   ATP + DUMP ⇌ ADP + DUDP  (cytosol)
   Genes: WP_028084177.1

47. Thymidylate synthase, EC 2.1.1.45
   DUMP + 5,10-Methylenetetrahydrofolate → 7,8-Dihydrofolate + DTMP  (cytosol)
   Genes: WP_028083421.1

48. DTMP kinase, EC 2.7.4.9
   ATP + DTMP ⇌ ADP + DTDP  (cytosol)
   Genes: WP_028082465.1

49. Nucleoside-diphosphate kinase (ATP:dTDP), EC 2.7.4.6
   ATP + DTDP ⇌ ADP + DTTP  (cytosol)
   Genes: WP_028082267.1

50. 5'-nucleotidase (dTMP), EC 3.1.3.89
   DTMP + H2O → Phosphate + Thymidine  (cytosol)
   Genes: WP_028084864.1

51. Thymidine kinase (ATP:thymidine), EC 2.7.1.21
   ATP + Thymidine → ADP + DTMP + H+  (cytosol)

52. Xanthine phosphoribosyltransferase, EC 2.4.2.8
   5-Phospho-alpha-D-ribose 1-diphosphate + Xanthine → Diphosphate + Xanthosine 5'-phosphate  (cytosol)
   Genes: WP_028084198.1